Organism: Legionella donaldsonii. Proteins placed by automatic annotation (unreviewed entries).

Member: tRNA (guanine(46)-N(7))-methyltransferase (EC 2.1.1.33). Genes: yggH (NCTC13292_02427, A0A378J7Y2)
  guanosine(46) in tRNA + S-adenosyl-L-methionine = N(7)-methylguanosine(46) in tRNA + S-adenosyl-L-homocysteine [RHEA:42708]

Pathway: N(7)-methylguanine-tRNA biosynthesis (trna modification) in Legionella donaldsonii.
